Trehalose biosynthesis in Pseudonocardia oroxyli

Class: Glycan biosynthesis. Proteins placed by automatic annotation (unreviewed entries).

Member: trehalose-phosphatase (EC 3.1.3.12). Genes: SAMN05216377_10765 (A0A1G7PAU7)
  alpha,alpha-trehalose 6-phosphate + H2O = alpha,alpha-trehalose + phosphate [RHEA:23420]
Other members. Genes: SAMN05216377_101341 (A0A1G7ED72)
